# Carbohydrate metabolism > sucrose metabolism > biosynthesis > cytosolic triose-phosphate isomerase

Organism: Lonicera japonica
Source: MapMan bin assignment (PLAZA 5.0)

Genes assigned to this bin (2):
- Lj2A1062T50
- Lj1A938T35

Identifier: 3.1.2.1
Parent bin: Carbohydrate metabolism > sucrose metabolism > biosynthesis
